XMP biosynthesis via salvage pathway in Virgibacillus chiguensis

Class: Purine metabolism. Proteins placed by automatic annotation (unreviewed entries).

Sub-pathway: XMP from xanthine
Step 1 of 1: xanthine phosphoribosyltransferase (EC 2.4.2.22). Genes: xpt (SAMN05421807_103121, A0A1M5PN64)
  XMP + diphosphate = xanthine + 5-phospho-alpha-D-ribose 1-diphosphate [RHEA:10800]
